Fe-Mo cofactor biosynthesis in Noviherbaspirillum humi

Class: Cofactor biosynthesis. Proteins placed by automatic annotation (unreviewed entries).

Other members. Genes: SAMN06265795_101126 (A0A239BW61)
